L-homocysteine biosynthesis in Aspergillus transmontanensis

Class: Amino-acid biosynthesis. Proteins placed by automatic annotation (unreviewed entries).

Sub-pathway: L-homocysteine from S-adenosyl-L-homocysteine
Step 1 of 1: adenosylhomocysteinase (EC 3.13.2.1). Genes: BDV41DRAFT_543937 (A0A5N6VQD6)
  S-adenosyl-L-homocysteine + H2O = L-homocysteine + adenosine [RHEA:21708]
